Path2Models BMID000000140419: Phenylalanine, tyrosine and tryptophan biosynthesis
Organism: Phaeodactylum tricornutum (strain CCAP 1055/1)
22 reactions and 17 genes.
The model assigns no subsystems; reactions are grouped by the KEGG pathway of their KEGG reaction, so a group may be only a fragment of its pathway. Arrows are two-way because the pipeline did not curate directions.

1. L-serine hydro-lyase [adding 1-C-(indol-3-yl)glycerol 3-phosphate; L-tryptophan and glyceraldehyde-3-phosphate-forming], EC 4.2.1.20
   H2O + D-glyceraldehyde 3-phosphate + L-tryptophan zwitterion <=> L-serine + (1S,2R)-1-C-(indol-3-yl)glycerol 3-phosphate(2-)  (intracellular)
   Genes: PHATRDRAFT_41702

2. L-Phenylalanine:2-oxoglutarate aminotransferase, EC 2.6.1.1, 2.6.1.24, 2.6.1.42, 2.6.1.5, 2.6.1.57, 2.6.1.58, 2.6.1.60, 2.6.1.7, 2.6.1.9
   2-oxoglutarate + L-phenylalanine <=> keto-phenylpyruvate + L-glutamate  (intracellular)
   Genes: PHATRDRAFT_38891 or PHATR_51609 or AAT_1 or AAT_2 or PHATRDRAFT_bd870

3. L-tyrosine:2-oxoglutarate aminotransferase, EC 2.6.1.1, 2.6.1.5, 2.6.1.57, 2.6.1.9
   2-oxoglutarate + L-tyrosine zwitterion <=> 3-(4-hydroxyphenyl)pyruvate + L-glutamate  (intracellular)
   Genes: PHATR_51609 or AAT_1 or AAT_2 or PHATRDRAFT_bd870 or PHATRDRAFT_38891

4. L-Tyrosine:oxygen oxidoreductase (deaminating), EC 1.4.3.2
   H(+) + H2O + dioxygen + L-tyrosine zwitterion <=> H(+) + NH4(+) + 3-(4-hydroxyphenyl)pyruvate + hydrogen peroxide  (intracellular)
   Genes: AAT_1 or AAT_2 or PHATRDRAFT_38891 or PHATR_51609

5. L-tyrosine:pyruvate aminotransferase, EC 2.6.1.58
   pyruvate + L-tyrosine zwitterion <=> 3-(4-hydroxyphenyl)pyruvate + L-alanine zwitterion  (intracellular)
   Genes: AAT_1 or AAT_2 or PHATRDRAFT_38891 or PHATR_51609

6. L-phenylalanine:pyruvate aminotransferase, EC 2.6.1.58
   pyruvate + L-phenylalanine <=> keto-phenylpyruvate + L-alanine zwitterion  (intracellular)
   Genes: AAT_1 or AAT_2 or PHATRDRAFT_38891 or PHATR_51609

7. L-phenylalanine:NAD+ oxidoreductase (deaminating), EC 1.4.1.20, 1.4.1.9
   H2O + NAD(+) + L-phenylalanine <=> H(+) + NADH(2-) + NH4(+) + keto-phenylpyruvate  (intracellular)
   Genes: AAT_1 or AAT_2 or PHATRDRAFT_38891 or PHATR_51609

8. shikimate:NAD+ 3-oxidoreductase, EC 1.1.1.-, 1.1.1.25, 1.1.1.282
   H(+) + NADH(2-) + 3-Dehydroshikimate <=> shikimate + NAD(+)  (intracellular)
   Genes: PHATRDRAFT_45535

9. ATP:shikimate 3-phosphotransferase, EC 2.7.1.71
   H(+) + 3-phosphoshikimate + ADP <=> ATP + shikimate  (intracellular)
   Genes: PHATRDRAFT_45535 or PHATRDRAFT_49363

10. Shikimate:NADP+ 3-oxidoreductase, EC 1.1.1.25, 1.1.1.282
   H(+) + NADPH + 3-Dehydroshikimate <=> NADP(+) + shikimate  (intracellular)
   Genes: PHATRDRAFT_45535

11. Shikimate:pyrroloquinoline-quinone 3-oxidoreductase, EC 1.1.5.8, 1.1.99.25
   3-Dehydroshikimate + pyrroloquinoline quinol(3-) <=> pyrroloquinoline quinone + shikimate  (intracellular)
   Genes: PHATRDRAFT_45535

12. L-Phenylalanine:oxygen oxidoreductase (deaminating), EC 1.4.3.2
   H2O + dioxygen + L-phenylalanine <=> NH4(+) + keto-phenylpyruvate + hydrogen peroxide  (intracellular)
   Genes: AAT_1 or AAT_2 or PHATRDRAFT_38891 or PHATR_51609

13. L-arogenate:2-oxoglutarate aminotransferase, EC 2.6.1.79
   2-oxoglutarate + L-arogenate(1-) <=> prephenate + L-glutamate  (intracellular)
   Genes: PHATRDRAFT_bd870

14. Chorismate pyruvatemutase, EC 5.4.99.5
   chorismate(2-) <=> prephenate  (intracellular)
   Genes: PHATRDRAFT_43277

15. L-arogenate:2-oxoglutarate aminotransferase, EC 2.6.1.57, 2.6.1.78
   oxaloacetate + L-arogenate(1-) <=> L-aspartate(1-) + prephenate  (intracellular)
   Genes: PHATRDRAFT_bd870

16. L-Phenylalanine,tetrahydrobiopterin:oxygen oxidoreductase (4-hydroxylating), EC 1.14.16.1
   5,6,7,8-tetrahydrobiopterin + dioxygen + L-phenylalanine <=> H2O + D-erythro-7,8-dihydrobiopterin + L-tyrosine zwitterion  (intracellular)
   Genes: PHATRDRAFT_13175

17. Phosphoenolpyruvate:D-erythrose-4-phosphate C-(1-carboxyvinyl)transferase (phosphate hydrolysing, 2-carboxy-2-oxoethyl-forming), EC 2.5.1.54, 4.1.2.15
   H2O + D-erythrose 4-phosphate(2-) + phosphoenolpyruvate <=> 7-phospho-2-dehydro-3-deoxy-D-arabino-heptonate + phosphate  (intracellular)
   Genes: AroA

18. 2-Dehydro-3-deoxy-D-arabino-heptonate 7-phosphate phosphate-lyase (cyclyzing), EC 4.2.3.4, 4.6.1.3
   (-)-3-dehydroquinate + phosphate <=> 7-phospho-2-dehydro-3-deoxy-D-arabino-heptonate  (intracellular)
   Genes: AroB or PHATRDRAFT_45535 or PHATRDRAFT_8772

19. 5-O-(1-Carboxyvinyl)-3-phosphoshikimate phosphate-lyase (chorismate-forming), EC 4.2.3.5
   chorismate(2-) + phosphate <=> 5-O-(1-carboxylatovinyl)-3-phosphonatoshikimate  (intracellular)
   Genes: PHATRDRAFT_43429

20. Phosphoenolpyruvate:3-phosphoshikimate 5-O-(1-carboxyvinyl)-transferase, EC 2.5.1.19
   3-phosphoshikimate + phosphoenolpyruvate <=> 5-O-(1-carboxylatovinyl)-3-phosphonatoshikimate + phosphate  (intracellular)
   Genes: EPSPsy or PHATRDRAFT_45535

21. N-(5-Phospho-D-ribosyl)anthranilate:pyrophosphate phosphoribosyl-transferase, EC 2.4.2.18
   anthranilate + 5-phosphoribosyl diphosphate <=> diphosphate(3-) + N-(5-phosphonato-beta-D-ribosyl)anthranilate  (intracellular)
   Genes: PHATRDRAFT_14230 or PHATRDRAFT_28937

22. 3-Dehydroquinate hydro-lyase, EC 4.2.1.10
   H2O + 3-Dehydroshikimate <=> (-)-3-dehydroquinate  (intracellular)
   Genes: PHATRDRAFT_45535